# Enzyme classification > EC_6 ligases > EC_6.4 ligase forming carbon-carbon bond

Organism: Miscanthus sinensis
Source: MapMan bin assignment (PLAZA 5.0)

Genes assigned to this bin (2):
- Misin15G171100
- Misin15G171200

Identifier: 50.6.4
Parent bin: Enzyme classification > EC_6 ligases
